Organism: Daucus carota
Source: MapMan bin assignment (PLAZA 5.0)

Genes assigned to this bin (1):
- DCAR_005453

MapMan bin: RNA processing > pre-mRNA splicing > U2-type-intron-specific major spliceosome > U5 small nuclear ribonucleoprotein particle (snRNP) > protein factor (snRNP40/U5-40kDa)
Identifier: 16.2.1.4.3
Parent bin: RNA processing > pre-mRNA splicing > U2-type-intron-specific major spliceosome > U5 small nuclear ribonucleoprotein particle (snRNP)
